Pentose phosphate pathway in Neoluteolibacter luteus

Class: Carbohydrate degradation. Proteins placed by automatic annotation (unreviewed entries).

Sub-pathway: D-glyceraldehyde 3-phosphate and beta-D-fructose 6-phosphate from D-ribose 5-phosphate and D-xylulose 5-phosphate (non-oxidative stage)
Step 2 of 3: transaldolase (EC 2.2.1.2). Genes: tal (HHL09_22320, A0A858RNU5)
  D-sedoheptulose 7-phosphate + D-glyceraldehyde 3-phosphate = D-erythrose 4-phosphate + beta-D-fructose 6-phosphate [RHEA:17053]

Sub-pathway: D-ribulose 5-phosphate from D-glucose 6-phosphate (oxidative stage)
Step 1 of 3: glucose-6-phosphate dehydrogenase (NADP(+)) (EC 1.1.1.49); glucose-6-phosphate dehydrogenase [NAD(P)(+)] (EC 1.1.1.363). Genes: zwf (HHL09_23085, A0A858RRI1)
  D-glucose 6-phosphate + NADP(+) = 6-phospho-D-glucono-1,5-lactone + NADPH + H(+) [RHEA:15841]
Step 3 of 3: phosphogluconate dehydrogenase (NADP(+)-dependent, decarboxylating) (EC 1.1.1.44). Genes: gnd (HHL09_16270, A0A858RLD9)
  6-phospho-D-gluconate + NADP(+) = D-ribulose 5-phosphate + CO2 + NADPH [RHEA:10116]
